# ONIVA11G10300 targets (part 1 of 7)

Organism: Oryza nivara
Source: PlantRegMap
Method: promoter scan with the factor's binding motif, no further support

Genes with the motif in their promoter (13249):
ONIVA05G04530 ONIVA11G23270 ONIVA07G02160 ONIVA03G03810 ONIVA09G20640 ONIVA08G19660 ONIVA10G09140 ONIVA08G17080 ONIVA03G39680 EPlONIG00000001566 ONIVA02G09560 ONIVA05G02010 ONIVA02G15150 EPlONIG00000000255 ONIVA01G15320 ONIVA01G19990 ONIVA01G45230 ONIVA03G43890 ONIVA09G14680 ONIVA08G24320 ONIVA06G05900 ONIVA08G12150 ONIVA07G02940 ONIVA10G10000 ONIVA10G09700
ONIVA02G00170 ONIVA06G22450 ONIVA02G01130 ONIVA07G26520 ONIVA01G48010 ONIVA01G22020 ONIVA08G10040 ONIVA09G18370 ONIVA02G23770 ONIVA11G14030 ONIVA12G05010 ONIVA03G21650 ONIVA12G17080 ONIVA02G34600 ONIVA12G11180 ONIVA12G07240 ONIVA04G21710 ONIVA09G15610 ONIVA02G30780 ONIVA07G17320 ONIVA01G12790 ONIVA01G36110 ONIVA06G23160 ONIVA04G00780 ONIVA06G24560
ONIVA07G15980 ONIVA04G09200 ONIVA06G20110 ONIVA08G00230 ONIVA05G19740 ONIVA05G02940 ONIVA06G26070 ONIVA02G14040 ONIVA08G11430 ONIVA08G20440 ONIVA07G10720 ONIVA02G30100 ONIVA02G03960 EPlONIG00000001800 ONIVA06G09670 ONIVA05G11290 ONIVA12G08610 ONIVA03G00100 ONIVA03G09690 ONIVA06G16260 ONIVA01G39130 ONIVA10G12010 ONIVA02G05160 ONIVA04G15050 ONIVA05G06680
ONIVA08G22280 ONIVA01G22990 ONIVA07G26710 ONIVA12G18290 ONIVA02G29320 ONIVA02G23210 ONIVA05G04690 EPlONIG00000001672 ONIVA04G05720 ONIVA12G16320 ONIVA12G16810 EPlONIG00000000927 ONIVA03G31940 ONIVA05G07470 ONIVA03G13960 ONIVA04G21980 ONIVA12G10730 ONIVA12G10710 ONIVA01G35950 ONIVA09G03810 ONIVA12G12040 ONIVA07G23720 ONIVA04G14320 ONIVA05G29550 ONIVA01G14270
ONIVA01G00610 ONIVA06G00140 ONIVA11G05650 ONIVA06G24040 ONIVA03G33750 ONIVA09G15480 ONIVA01G07060 EPlONIG00000001412 ONIVA10G01580 ONIVA03G27730 ONIVA02G03000 ONIVA04G29720 ONIVA12G00990 ONIVA11G04650 ONIVA02G20430 ONIVA08G08150 ONIVA05G10580 ONIVA08G08320 EPlONIG00000001727 ONIVA02G02750 ONIVA08G20850 ONIVA08G22240 ONIVA10G19870 ONIVA02G28150 ONIVA05G02620
ONIVA04G04980 ONIVA10G11510 ONIVA08G16360 ONIVA08G01040 ONIVA05G08520 ONIVA01G16830 ONIVA04G01500 ONIVA01G37020 ONIVA03G20300 ONIVA05G25470 ONIVA07G07780 ONIVA04G17670 ONIVA05G26970 ONIVA03G29580 ONIVA01G31570 ONIVA05G28800 ONIVA01G28230 ONIVA10G17830 EPlONIG00000000706 ONIVA11G02580 ONIVA06G29820 ONIVA09G16140 ONIVA08G06340 ONIVA05G09250 ONIVA04G21220
ONIVA05G10890 ONIVA02G12210 EPlONIG00000001906 ONIVA06G19550 ONIVA05G25110 ONIVA03G19990 ONIVA04G12080 ONIVA01G46260 ONIVA08G05630 ONIVA11G20770 ONIVA10G02560 ONIVA10G03030 EPlONIG00000001358 ONIVA01G42460 ONIVA08G21870 ONIVA01G47430 ONIVA05G07800 ONIVA08G09290 ONIVA05G15840 ONIVA07G23350 ONIVA10G15300 ONIVA01G12600 ONIVA06G10490 ONIVA04G11420 ONIVA05G06290
ONIVA02G20660 ONIVA02G20120 ONIVA12G01320 ONIVA02G04650 ONIVA03G29170 EPlONIG00000000427 ONIVA07G24280 ONIVA11G06950 ONIVA10G09820 EPlONIG00000000479 ONIVA04G22570 ONIVA09G17100 ONIVA05G01910 ONIVA02G19120 ONIVA07G03200 ONIVA10G06430 ONIVA03G39690 ONIVA08G06460 ONIVA07G06030 ONIVA09G05860 ONIVA11G08190 ONIVA10G16570 ONIVA10G03660 ONIVA08G06220 ONIVA02G36960
ONIVA09G08590 ONIVA02G07760 ONIVA03G32100 EPlONIG00000001514 ONIVA09G17620 ONIVA04G21960 ONIVA09G20730 ONIVA04G25560 ONIVA02G00020 ONIVA11G10740 ONIVA04G18220 ONIVA10G18490 ONIVA09G06180 ONIVA07G18880 ONIVA05G15940 ONIVA02G26710 ONIVA02G19380 ONIVA11G08760 ONIVA06G24870 ONIVA01G49600 ONIVA08G11310 ONIVA04G14580 ONIVA07G26490 ONIVA06G28920 ONIVA05G20230
EPlONIG00000001175 ONIVA11G06590 ONIVA12G12370 ONIVA09G14960 ONIVA01G47720 ONIVA10G18270 ONIVA05G19770 ONIVA09G01150 ONIVA01G14260 EPlONIG00000000806 ONIVA01G03660 ONIVA10G04060 ONIVA01G00600 ONIVA07G06560 ONIVA10G03700 ONIVA05G02890 ONIVA06G00270 ONIVA05G16180 ONIVA04G12920 ONIVA10G14120 ONIVA05G24070 ONIVA10G07440 ONIVA02G18310 ONIVA08G16050 ONIVA11G10320
ONIVA05G05260 ONIVA08G20450 ONIVA04G05610 ONIVA05G16500 ONIVA12G18960 ONIVA12G07670 ONIVA01G33520 ONIVA05G22640 ONIVA08G08860 ONIVA07G23280 ONIVA04G06640 ONIVA02G16750 EPlONIG00000001757 ONIVA01G19200 ONIVA11G02310 ONIVA06G03620 ONIVA03G01440 ONIVA10G07820 ONIVA03G22780 ONIVA12G04350 ONIVA06G08390 ONIVA01G11600 EPlONIG00000000396 ONIVA05G20670 ONIVA10G09520
ONIVA05G16780 ONIVA04G12910 ONIVA02G02980 ONIVA01G20180 ONIVA01G29260 ONIVA11G05640 ONIVA06G23440 ONIVA06G16790 ONIVA08G00710 ONIVA03G29070 ONIVA01G31440 ONIVA12G00880 ONIVA11G15560 ONIVA01G05280 ONIVA10G18150 ONIVA07G08670 EPlONIG00000000438 ONIVA01G30760 ONIVA03G05320 ONIVA04G27770 ONIVA06G09910 ONIVA07G10610 ONIVA01G16550 ONIVA10G12430 ONIVA01G20590
ONIVA03G40970 ONIVA04G08280 ONIVA03G17220 ONIVA04G25300 ONIVA01G07370 ONIVA06G27710 ONIVA03G18920 ONIVA10G07620 ONIVA07G20620 ONIVA06G03160 ONIVA02G23810 ONIVA03G04750 ONIVA05G04830 ONIVA08G16800 ONIVA03G43350 ONIVA03G03310 ONIVA01G41790 ONIVA01G28200 ONIVA07G17080 ONIVA02G01340 ONIVA06G20970 ONIVA10G22160 ONIVA02G10650 ONIVA11G22190 ONIVA11G17360
ONIVA01G10590 ONIVA06G21920 ONIVA12G02120 ONIVA03G05510 ONIVA05G07310 ONIVA05G00160 ONIVA06G10460 ONIVA06G15890 ONIVA04G18070 ONIVA01G09930 ONIVA02G24370 ONIVA04G13890 ONIVA06G00890 ONIVA10G10080 ONIVA02G06070 ONIVA01G05870 ONIVA02G32430 ONIVA03G03730 ONIVA10G03140 ONIVA11G20500 EPlONIG00000001778 ONIVA04G14100 EPlONIG00000000183 ONIVA12G16290 ONIVA01G32470
ONIVA03G16740 ONIVA04G05190 ONIVA10G21640 ONIVA01G30680 ONIVA05G01630 EPlONIG00000000587 ONIVA07G22870 ONIVA02G07790 ONIVA07G17140 ONIVA03G10810 ONIVA01G18470 ONIVA09G05740 ONIVA03G33520 ONIVA12G16650 ONIVA02G17430 ONIVA03G27290 ONIVA02G03180 ONIVA05G29540 ONIVA01G30080 ONIVA09G14080 ONIVA06G21980 ONIVA07G18110 ONIVA04G28320 ONIVA03G07400 ONIVA08G00650
ONIVA01G29150 ONIVA06G03250 ONIVA10G00420 EPlONIG00000000052 ONIVA03G18940 ONIVA08G21520 ONIVA09G04750 EPlONIG00000000365 ONIVA04G05510 ONIVA01G49760 ONIVA01G51320 ONIVA03G17860 ONIVA03G42400 ONIVA12G15090 ONIVA08G07900 ONIVA04G21920 ONIVA02G40280 ONIVA06G11370 ONIVA03G17750 ONIVA12G06390 ONIVA08G04240 ONIVA08G07890 ONIVA08G14860 ONIVA06G25340 ONIVA09G04440
ONIVA10G16850 ONIVA05G20100 ONIVA11G00940 ONIVA01G17040 ONIVA05G01520 ONIVA01G16510 ONIVA06G28850 ONIVA11G08060 ONIVA06G27800 ONIVA02G22810 ONIVA11G06910 ONIVA02G25920 EPlONIG00000001182 ONIVA12G13600 ONIVA04G12800 EPlONIG00000001590 ONIVA06G10550 ONIVA11G04090 ONIVA10G00280 ONIVA10G03980 ONIVA03G14840 ONIVA02G23120 ONIVA02G39000 ONIVA04G14490 ONIVA02G00220
ONIVA09G03110 ONIVA07G21630 ONIVA02G13450 ONIVA10G20430 ONIVA02G28400 ONIVA08G09360 ONIVA06G09730 EPlONIG00000001042 ONIVA10G19330 ONIVA01G32480 ONIVA02G16070 ONIVA08G12910 ONIVA05G18350 ONIVA08G12430 ONIVA02G08100 ONIVA02G07080 ONIVA02G09160 ONIVA05G16830 ONIVA07G11030 ONIVA04G06550 ONIVA02G04100 ONIVA01G12300 ONIVA11G18270 ONIVA04G12150 ONIVA02G35320
ONIVA05G00950 ONIVA05G07730 ONIVA05G27550 ONIVA11G05340 ONIVA11G19990 ONIVA06G30910 EPlONIG00000001830 ONIVA03G34060 ONIVA09G07750 ONIVA05G25040 ONIVA07G07420 ONIVA09G09450 ONIVA03G27320 ONIVA11G23400 ONIVA01G06310 ONIVA08G12590 ONIVA01G23600 ONIVA09G19780 ONIVA02G29840 ONIVA02G12550 ONIVA02G28550 ONIVA04G02490 ONIVA08G19480 ONIVA10G16380 ONIVA01G09740
ONIVA10G01210 ONIVA05G11420 ONIVA08G18680 ONIVA02G40700 ONIVA07G10340 ONIVA11G01750 ONIVA02G14660 ONIVA12G17750 ONIVA05G13930 ONIVA01G04710 ONIVA09G04260 ONIVA03G02860 ONIVA02G05620 ONIVA07G20110 ONIVA05G17700 ONIVA03G17070 ONIVA05G29720 ONIVA02G39550 ONIVA04G25650 ONIVA03G38830 ONIVA05G19200 ONIVA09G02590 ONIVA05G09810 ONIVA01G36120 ONIVA05G19160
ONIVA01G34100 ONIVA11G13110 ONIVA12G18920 ONIVA03G37480 ONIVA05G15310 ONIVA01G13960 ONIVA03G40600 ONIVA07G11600 ONIVA09G05890 ONIVA03G02570 ONIVA01G15810 ONIVA02G06370 ONIVA05G01950 ONIVA11G17440 ONIVA10G06900 ONIVA09G12080 ONIVA01G09420 ONIVA01G24070 ONIVA02G08770 EPlONIG00000001142 EPlONIG00000001682 ONIVA07G02680 ONIVA05G22780 ONIVA02G13950 ONIVA07G09260
ONIVA12G16700 ONIVA03G37120 ONIVA10G14810 ONIVA03G03790 ONIVA10G10660 ONIVA02G03050 ONIVA02G23760 ONIVA01G32180 ONIVA09G13530 ONIVA04G19350 ONIVA02G31640 ONIVA02G08430 ONIVA02G10730 ONIVA01G18390 ONIVA01G45020 ONIVA03G30090 ONIVA09G19310 ONIVA12G02130 ONIVA09G20880 ONIVA05G12290 ONIVA03G20540 ONIVA02G02700 ONIVA01G40820 ONIVA07G05040 ONIVA07G24830
ONIVA03G19430 ONIVA09G06620 ONIVA10G21100 ONIVA12G06870 ONIVA07G04940 ONIVA08G15160 ONIVA04G00060 ONIVA08G00900 ONIVA06G01190 ONIVA10G14840 ONIVA05G24530 ONIVA10G20670 ONIVA07G23310 ONIVA01G38470 ONIVA07G01060 ONIVA01G35920 ONIVA08G01580 ONIVA05G18070 ONIVA08G04620 ONIVA06G08110 ONIVA10G10530 ONIVA06G22570 ONIVA05G26810 ONIVA10G19580 ONIVA06G27410
ONIVA11G01830 ONIVA01G27690 ONIVA05G05340 ONIVA01G03400 ONIVA08G14130 ONIVA08G01130 ONIVA02G34520 ONIVA12G02530 ONIVA01G31810 ONIVA02G19910 ONIVA01G09410 ONIVA05G23440 ONIVA07G01240 ONIVA04G00500 ONIVA03G00020 ONIVA07G14030 ONIVA11G08000 ONIVA04G12870 ONIVA01G15210 ONIVA01G05640 ONIVA01G47940 ONIVA01G29920 ONIVA02G41110 ONIVA01G06970 ONIVA07G13690
ONIVA11G10440 ONIVA01G44780 ONIVA01G02800 ONIVA10G05550 ONIVA10G05040 ONIVA10G19950 ONIVA12G14440 ONIVA10G03490 ONIVA06G02190 ONIVA04G22780 EPlONIG00000001919 ONIVA12G03320 ONIVA03G26540 ONIVA05G28270 ONIVA05G06140 ONIVA01G44480 ONIVA09G08660 ONIVA07G19650 ONIVA05G01980 ONIVA01G22680 ONIVA04G23770 ONIVA02G10920 ONIVA10G14480 ONIVA03G13420 ONIVA06G25940
ONIVA08G24760 ONIVA11G19190 ONIVA11G06120 ONIVA07G17090 EPlONIG00000000978 ONIVA07G24700 ONIVA07G12490 ONIVA01G42350 ONIVA01G22820 ONIVA08G05820 ONIVA01G06190 ONIVA01G45530 ONIVA12G11800 ONIVA07G01900 ONIVA11G00810 ONIVA10G18860 ONIVA01G22560 ONIVA02G39480 ONIVA03G18790 ONIVA03G30160 ONIVA02G40390 ONIVA07G20220 ONIVA11G05780 ONIVA01G38910 EPlONIG00000001399
ONIVA06G15930 ONIVA02G38330 ONIVA10G22120 ONIVA01G32880 ONIVA01G22540 ONIVA08G26140 ONIVA05G08970 ONIVA05G03370 ONIVA01G06480 ONIVA10G16930 ONIVA09G13040 ONIVA11G20630 ONIVA12G11590 ONIVA08G01380 ONIVA04G22290 ONIVA12G13520 EPlONIG00000001768 ONIVA06G17140 ONIVA11G01960 ONIVA01G10620 ONIVA12G01950 ONIVA03G20590 ONIVA11G13740 ONIVA09G16110 ONIVA05G07490
ONIVA12G08270 ONIVA04G06170 ONIVA01G51710 ONIVA08G04480 ONIVA03G03390 ONIVA02G11880 ONIVA01G36460 ONIVA12G09380 ONIVA08G06750 ONIVA01G36890 ONIVA06G20580 ONIVA09G03600 ONIVA05G19990 ONIVA03G34930 ONIVA01G14030 ONIVA05G05390 ONIVA09G15400 ONIVA07G24510 ONIVA01G25410 ONIVA08G03720 ONIVA04G24290 ONIVA07G19980 ONIVA12G03270 ONIVA01G31060 ONIVA01G01290
ONIVA03G40190 ONIVA02G24090 ONIVA04G12890 ONIVA02G33800 ONIVA04G16880 ONIVA04G15260 ONIVA01G24110 ONIVA10G13160 ONIVA11G12260 ONIVA06G06290 ONIVA04G19940 ONIVA01G32160 ONIVA07G07140 ONIVA01G31720 ONIVA06G00070 ONIVA01G50730 ONIVA02G25040 EPlONIG00000001293 ONIVA06G02750 ONIVA08G22350 ONIVA04G26510 ONIVA01G49690 ONIVA06G00090 ONIVA06G17130 ONIVA10G13440
ONIVA10G13990 ONIVA02G38610 ONIVA06G23360 ONIVA05G20800 ONIVA07G04320 ONIVA05G23960 ONIVA01G51880 ONIVA06G26690 ONIVA06G25630 ONIVA09G04080 ONIVA01G34000 ONIVA12G11920 ONIVA03G35870 ONIVA02G00500 ONIVA09G20160 EPlONIG00000001741 ONIVA05G07170 ONIVA08G02500 ONIVA08G05040 ONIVA06G05620 ONIVA06G19020 ONIVA01G24820 ONIVA06G30640 ONIVA04G21730 ONIVA01G00890
ONIVA07G02720 ONIVA05G18820 ONIVA02G20410 ONIVA02G14520 ONIVA10G02760 ONIVA08G01170 EPlONIG00000001695 ONIVA09G13590 ONIVA01G00120 ONIVA08G05390 EPlONIG00000000287 ONIVA06G03830 ONIVA02G09500 ONIVA03G10180 ONIVA01G50280 ONIVA02G40520 ONIVA03G17090 ONIVA02G40190 ONIVA11G08970 ONIVA04G04020 ONIVA11G22750 EPlONIG00000001106 ONIVA07G02920 ONIVA02G03820 ONIVA06G06470
ONIVA08G06160 ONIVA08G18580 ONIVA03G12460 ONIVA12G13330 ONIVA02G24870 ONIVA12G08710 ONIVA02G22240 ONIVA05G03610 ONIVA07G19880 ONIVA03G02080 ONIVA03G32540 ONIVA09G12340 ONIVA04G27350 ONIVA03G26380 ONIVA04G21230 ONIVA04G29940 EPlONIG00000001381 ONIVA11G09240 ONIVA12G14140 ONIVA11G11440 ONIVA02G07090 ONIVA10G06140 ONIVA08G16280 ONIVA07G11280 ONIVA02G19010
ONIVA04G13760 ONIVA11G07670 ONIVA11G11880 ONIVA08G04550 ONIVA07G19630 ONIVA06G03020 ONIVA06G26360 EPlONIG00000001772 ONIVA02G26920 ONIVA03G30690 ONIVA04G24450 ONIVA01G24640 ONIVA02G06870 ONIVA01G09880 ONIVA04G26990 ONIVA01G11500 ONIVA01G19320 ONIVA02G27460 EPlONIG00000000946 ONIVA01G05070 ONIVA01G33700 ONIVA04G08660 ONIVA01G01040 ONIVA07G13630 ONIVA04G09180
ONIVA02G35250 EPlONIG00000000939 ONIVA12G00670 ONIVA02G30690 ONIVA01G31180 ONIVA11G20820 ONIVA02G00920 ONIVA12G04750 EPlONIG00000000338 ONIVA11G01880 ONIVA07G07270 ONIVA09G11620 ONIVA06G10700 ONIVA12G15680 ONIVA02G17040 ONIVA06G28660 ONIVA02G09890 ONIVA03G21440 ONIVA11G10100 ONIVA10G16240 ONIVA05G25420 ONIVA10G06220 ONIVA10G10060 ONIVA12G17530 ONIVA03G03770
ONIVA01G32700 ONIVA09G12600 ONIVA05G00100 EPlONIG00000001022 ONIVA01G01670 ONIVA01G44160 ONIVA03G05380 ONIVA02G14150 ONIVA03G12890 EPlONIG00000000127 ONIVA02G28290 ONIVA05G00530 ONIVA10G16620 ONIVA01G49380 ONIVA12G16560 ONIVA03G09940 ONIVA04G28270 ONIVA06G05230 ONIVA03G24690 ONIVA01G34020 ONIVA02G34490 ONIVA08G26870 ONIVA01G14110 ONIVA07G22390 ONIVA12G10480
ONIVA09G16850 ONIVA03G38110 ONIVA03G30530 ONIVA11G03980 ONIVA04G26460 ONIVA08G15390 ONIVA11G21000 ONIVA02G16740 ONIVA05G05480 ONIVA02G26110 ONIVA07G19330 ONIVA10G10610 ONIVA09G16030 ONIVA06G00490 ONIVA05G20020 ONIVA01G21730 ONIVA02G28690 ONIVA02G36220 ONIVA11G13160 ONIVA08G23170 ONIVA06G31420 ONIVA06G20950 ONIVA03G13940 ONIVA02G18090 EPlONIG00000001414
ONIVA01G45730 ONIVA05G01380 ONIVA06G08480 ONIVA10G11900 EPlONIG00000000861 ONIVA11G08540 ONIVA08G26940 ONIVA08G02740 ONIVA02G37930 ONIVA06G06110 ONIVA03G16450 ONIVA07G08770 ONIVA06G18950 ONIVA01G36420 ONIVA02G02840 ONIVA08G02040 ONIVA03G18910 ONIVA12G12260 ONIVA08G05430 ONIVA07G26450 ONIVA01G05530 ONIVA08G17840 ONIVA04G16520 ONIVA09G00470 ONIVA09G12720
ONIVA09G06490 ONIVA05G24280 ONIVA11G12050 ONIVA04G03070 ONIVA07G02120 ONIVA02G05940 ONIVA06G18990 ONIVA12G07210 ONIVA03G33850 ONIVA05G20340 ONIVA01G47010 ONIVA10G01940 ONIVA01G46780 EPlONIG00000000065 ONIVA02G16760 ONIVA07G02540 ONIVA11G00740 ONIVA10G01150 ONIVA03G12690 ONIVA06G21990 ONIVA11G08620 ONIVA01G23090 ONIVA04G17960 ONIVA10G11880 ONIVA04G09650
ONIVA07G00530 ONIVA03G38350 ONIVA06G10020 ONIVA02G09470 ONIVA02G03380 EPlONIG00000000166 ONIVA06G06930 ONIVA02G14060 ONIVA10G02750 ONIVA01G21770 ONIVA03G12080 ONIVA07G00460 ONIVA04G14110 ONIVA11G07630 ONIVA01G16700 ONIVA01G15460 ONIVA08G14000 ONIVA12G15140 ONIVA04G25030 ONIVA06G21670 ONIVA06G21970 ONIVA08G01550 ONIVA01G25010 ONIVA12G17520 ONIVA03G06930
EPlONIG00000001255 ONIVA01G36700 ONIVA01G44840 ONIVA06G28800 ONIVA06G11380 ONIVA08G11950 ONIVA02G20710 ONIVA02G08150 ONIVA01G51770 ONIVA07G26030 ONIVA10G13960 ONIVA07G04480 ONIVA09G06030 ONIVA06G27830 ONIVA09G12630 ONIVA07G00670 ONIVA08G20790 ONIVA11G01470 ONIVA04G00760 ONIVA06G00180 ONIVA01G46340 EPlONIG00000000030 ONIVA04G27040 ONIVA02G25910 ONIVA03G40440
ONIVA05G01960 ONIVA03G13290 EPlONIG00000000967 ONIVA08G24250 ONIVA01G24290 ONIVA03G35650 ONIVA11G09910 ONIVA01G16670 ONIVA03G11970 ONIVA09G17850 ONIVA06G04570 ONIVA01G46640 ONIVA05G04900 ONIVA10G08060 ONIVA02G40710 ONIVA12G01580 ONIVA02G33210 ONIVA02G39510 ONIVA03G16620 ONIVA09G04740 ONIVA05G29380 ONIVA04G14720 ONIVA08G24970 ONIVA07G09920 ONIVA01G21670
ONIVA04G28160 ONIVA02G22620 ONIVA10G07600 ONIVA12G08720 ONIVA03G23660 ONIVA02G37360 ONIVA12G01570 ONIVA10G16950 ONIVA11G01370 ONIVA12G01760 ONIVA02G22350 ONIVA11G12250 ONIVA01G35650 ONIVA03G02360 ONIVA09G02310 ONIVA10G07260 ONIVA10G09770 ONIVA07G05380 ONIVA01G38160 ONIVA01G29900 ONIVA05G16600 ONIVA06G00060 ONIVA01G02430 ONIVA12G00400 EPlONIG00000001128
ONIVA11G12030 ONIVA03G37050 ONIVA03G33760 ONIVA09G01450 ONIVA10G11740 ONIVA12G05080 ONIVA11G13430 ONIVA05G23550 ONIVA05G00720 ONIVA12G08250 ONIVA06G09680 ONIVA04G30070 EPlONIG00000001515 ONIVA01G03330 ONIVA06G22200 ONIVA03G39070 ONIVA02G12350 ONIVA09G05920 EPlONIG00000001452 ONIVA10G07270 ONIVA02G01080 ONIVA01G00980 ONIVA02G12910 ONIVA03G33460 ONIVA09G19580
ONIVA09G17720 ONIVA03G43020 ONIVA02G37590 ONIVA04G19970 ONIVA02G15840 ONIVA03G31160 ONIVA03G18580 ONIVA05G05200 ONIVA01G37560 ONIVA01G02630 ONIVA03G15190 ONIVA03G23540 ONIVA01G03550 ONIVA06G17070 ONIVA12G12320 ONIVA04G15700 ONIVA04G10550 ONIVA06G08470 ONIVA03G36940 ONIVA09G04660 ONIVA01G14790 ONIVA03G08930 ONIVA01G48700 ONIVA07G03380 ONIVA10G08950
ONIVA03G21140 ONIVA02G06130 ONIVA07G09980 ONIVA06G20450 EPlONIG00000001746 ONIVA04G02670 ONIVA04G00910 ONIVA12G18550 ONIVA04G20890 ONIVA09G16520 ONIVA08G22290 ONIVA05G07770 ONIVA03G17670 ONIVA08G09200 ONIVA09G18710 ONIVA09G20270 ONIVA08G22900 ONIVA07G13390 ONIVA09G10960 ONIVA06G21770 ONIVA11G16930 ONIVA07G24950 ONIVA10G00890 ONIVA11G03310 ONIVA11G09350
ONIVA10G21250 ONIVA07G16120 ONIVA11G10720 ONIVA09G15500 ONIVA01G49630 ONIVA05G07440 ONIVA08G03790 ONIVA04G11500 ONIVA06G11000 ONIVA09G11010 ONIVA11G03700 ONIVA06G20710 ONIVA09G03320 ONIVA04G26050 ONIVA10G16510 ONIVA08G19380 ONIVA04G17360 ONIVA04G09230 ONIVA06G18120 ONIVA01G15170 ONIVA08G09480 ONIVA08G16730 ONIVA04G10980 ONIVA07G10120 ONIVA10G13860
ONIVA01G10540 ONIVA06G23310 ONIVA02G32470 ONIVA08G13070 ONIVA06G01470 ONIVA10G13370 ONIVA01G13740 ONIVA09G03560 ONIVA02G13930 ONIVA05G05900 ONIVA07G21750 ONIVA06G17730 ONIVA03G22660 ONIVA09G12840 ONIVA01G28500 ONIVA12G03940 ONIVA04G18440 ONIVA06G18150 ONIVA11G02980 ONIVA02G12460 ONIVA09G00680 ONIVA09G01380 ONIVA10G15880 ONIVA02G08840 ONIVA07G26120
ONIVA06G20480 ONIVA08G24920 EPlONIG00000000877 ONIVA03G28390 ONIVA10G04380 ONIVA02G26900 ONIVA05G28490 ONIVA05G17200 ONIVA04G01630 ONIVA03G01250 ONIVA01G49450 ONIVA12G05920 ONIVA01G29850 ONIVA02G05320 ONIVA12G04960 ONIVA01G31010 ONIVA07G06380 ONIVA09G04450 ONIVA05G21860 ONIVA06G03290 ONIVA06G10780 ONIVA09G20360 ONIVA06G06970 ONIVA03G05720 ONIVA11G18350
ONIVA02G05760 ONIVA09G06370 ONIVA10G16320 ONIVA11G07890 ONIVA11G00400 ONIVA04G24630 ONIVA11G11120 ONIVA03G26950 ONIVA06G23170 ONIVA05G25760 ONIVA10G18830 ONIVA03G32320 ONIVA02G37300 ONIVA06G06910 ONIVA11G17490 ONIVA11G15240 ONIVA02G32700 ONIVA01G12490 ONIVA07G21540 ONIVA06G21730 ONIVA07G12850 ONIVA03G34300 ONIVA04G11410 ONIVA12G10970 ONIVA02G15890
ONIVA04G27650 ONIVA02G36740 ONIVA03G40050 ONIVA09G08600 ONIVA11G17430 ONIVA11G22160 ONIVA08G13920 ONIVA01G42720 ONIVA10G20200 ONIVA02G31080 EPlONIG00000000572 ONIVA10G12520 ONIVA11G17620 ONIVA06G01460 ONIVA04G18040 ONIVA02G31320 ONIVA05G08450 ONIVA06G26520 ONIVA01G17750 ONIVA03G17810 ONIVA12G11880 ONIVA04G21810 ONIVA03G08900 ONIVA01G22740 ONIVA01G49350
ONIVA08G18170 ONIVA06G15230 ONIVA12G10250 ONIVA08G21030 ONIVA06G13010 ONIVA12G00300 ONIVA01G45810 ONIVA02G05690 ONIVA06G18710 ONIVA01G45500 ONIVA09G10650 ONIVA04G11260 ONIVA10G01800 ONIVA11G21130 ONIVA07G02440 ONIVA03G42470 EPlONIG00000001161 ONIVA03G36820 ONIVA01G46170 ONIVA01G43300 ONIVA02G13850 ONIVA06G31450 EPlONIG00000000431 ONIVA11G20700 ONIVA05G01370
ONIVA02G07500 ONIVA02G06420 ONIVA07G22210 ONIVA03G25220 ONIVA01G39180 ONIVA01G30690 ONIVA08G00020 ONIVA01G35750 EPlONIG00000001516 ONIVA01G26190 ONIVA08G22380 ONIVA06G09820 ONIVA08G10720 ONIVA01G03140 ONIVA07G10580 ONIVA02G20750 ONIVA11G03140 ONIVA10G21900 ONIVA08G23930 ONIVA09G02010 ONIVA05G04440 ONIVA01G19470 ONIVA06G11280 ONIVA12G14610 ONIVA09G12000
ONIVA07G06620 ONIVA11G12980 ONIVA03G19740 ONIVA01G04620 ONIVA04G13090 ONIVA11G08520 ONIVA04G19080 ONIVA04G04670 ONIVA12G18450 ONIVA11G11280 EPlONIG00000001446 ONIVA07G12100 ONIVA12G11600 ONIVA03G21660 ONIVA04G23160 ONIVA09G20650 ONIVA03G38890 ONIVA03G35620 ONIVA04G29380 ONIVA05G28110 ONIVA02G17830 ONIVA03G23320 ONIVA01G19960 ONIVA06G10310 ONIVA09G11920
ONIVA02G08360 ONIVA09G14220 ONIVA02G13560 ONIVA02G35510 ONIVA05G23470 ONIVA07G23470 ONIVA11G21780 ONIVA05G03490 ONIVA10G14210 ONIVA01G05290 ONIVA06G17770 ONIVA03G07390 ONIVA05G00200 ONIVA04G16170 ONIVA12G09410 ONIVA08G13960 ONIVA11G10770 ONIVA02G39140 ONIVA03G18050 ONIVA03G19050 ONIVA08G19450 ONIVA05G16190 ONIVA02G18360 ONIVA02G01100 ONIVA02G13990
ONIVA11G01840 ONIVA01G00250 ONIVA09G12220 ONIVA08G02030 ONIVA05G00450 ONIVA01G36130 ONIVA04G28730 ONIVA11G22050 ONIVA04G02760 ONIVA12G10370 ONIVA02G12090 ONIVA12G11170 ONIVA01G16290 ONIVA05G13660 ONIVA05G07190 ONIVA02G39500 ONIVA05G26990 ONIVA06G23970 EPlONIG00000001891 ONIVA12G11500 ONIVA02G29400 ONIVA12G11240 ONIVA04G15990 ONIVA05G08790 ONIVA06G18730
ONIVA03G40790 ONIVA08G05100 ONIVA08G21120 ONIVA05G24410 ONIVA02G10320 ONIVA06G28090 ONIVA06G05970 ONIVA11G18300 ONIVA01G20340 ONIVA04G07120 ONIVA05G26880 ONIVA03G34730 ONIVA01G24830 ONIVA09G11350 ONIVA02G12830 ONIVA03G15920 ONIVA01G43740 ONIVA07G14790 ONIVA02G01640 ONIVA09G15260 ONIVA10G00600 ONIVA01G15240 ONIVA08G06960 ONIVA07G00910 ONIVA12G01150
ONIVA05G02640 ONIVA01G33050 ONIVA03G17440 ONIVA12G16900 ONIVA01G39320 ONIVA09G01860 ONIVA01G19790 ONIVA03G33330 ONIVA07G10100 ONIVA10G09290 ONIVA05G09100 ONIVA01G38850 ONIVA08G24330 ONIVA08G15260 ONIVA07G19220 ONIVA12G01120 ONIVA03G03540 ONIVA08G26900 ONIVA03G34000 ONIVA11G11930 ONIVA06G29140 ONIVA04G16330 ONIVA09G18120 ONIVA11G20660 ONIVA02G23010
EPlONIG00000000557 ONIVA07G22130 ONIVA07G14310 ONIVA09G15540 ONIVA02G21050 ONIVA09G19950 ONIVA01G13420 ONIVA03G34030 ONIVA05G02550 ONIVA07G25310 ONIVA12G11380 ONIVA06G20650 ONIVA02G02690 ONIVA05G27670 ONIVA03G41350 ONIVA10G02680 ONIVA04G17180 ONIVA04G28210 ONIVA08G05840 ONIVA03G37920 ONIVA11G03260 ONIVA03G05140 ONIVA01G30440 ONIVA02G15930 ONIVA04G06680
ONIVA01G27510 ONIVA05G03010 ONIVA04G17160 ONIVA02G18730 ONIVA12G12020 ONIVA12G04900 ONIVA08G07080 EPlONIG00000000069 ONIVA02G24560 ONIVA01G12050 EPlONIG00000000273 ONIVA09G07610 ONIVA11G03480 ONIVA03G25850 ONIVA03G39790 ONIVA08G06560 ONIVA05G18720 ONIVA05G15370 ONIVA03G20120 ONIVA01G47920 ONIVA02G30990 ONIVA06G08490 ONIVA05G21070 ONIVA11G21650 ONIVA12G06900
ONIVA09G09560 ONIVA03G09390 ONIVA07G03730 ONIVA08G08180 ONIVA07G07260 ONIVA03G12210 ONIVA11G01050 ONIVA06G22800 ONIVA10G06290 ONIVA01G18660 ONIVA01G34440 ONIVA04G21740 ONIVA10G00150 ONIVA03G27610 ONIVA06G04020 ONIVA02G10070 ONIVA09G15110 EPlONIG00000001151 ONIVA03G42640 ONIVA03G00370 ONIVA06G30160 ONIVA01G28960 ONIVA03G19070 ONIVA11G01010 ONIVA08G00860
ONIVA11G22840 ONIVA07G03310 ONIVA05G22580 ONIVA05G29920 ONIVA08G12980 ONIVA06G02320 ONIVA07G18470 ONIVA04G10900 ONIVA07G13060 ONIVA10G11440 ONIVA01G21900 ONIVA11G10180 ONIVA01G13190 ONIVA05G27860 ONIVA01G31250 ONIVA03G17780 ONIVA06G07560 ONIVA01G35880 ONIVA10G07610 ONIVA08G19140 ONIVA09G05350 ONIVA06G23720 ONIVA03G36930 ONIVA04G22690 ONIVA03G12880
ONIVA07G07410 ONIVA02G40650 ONIVA03G03120 ONIVA08G17380 ONIVA08G12180 ONIVA01G17860 ONIVA11G17300 ONIVA06G03890 ONIVA02G22290 ONIVA11G06820 ONIVA03G01540 ONIVA04G12260 ONIVA02G37840 ONIVA01G05380 ONIVA05G20830 ONIVA04G11940 ONIVA05G02760 ONIVA02G24640 ONIVA02G32200 ONIVA08G25590 ONIVA11G15990 ONIVA06G22180 ONIVA05G16820 ONIVA02G11590 ONIVA08G06580
ONIVA01G04680 ONIVA06G02420 ONIVA02G19220 ONIVA08G05400 ONIVA05G22010 ONIVA03G41280 ONIVA06G31400 ONIVA12G07310 ONIVA12G05810 ONIVA04G16650 ONIVA08G10990 ONIVA12G17690 ONIVA01G13400 ONIVA07G00930 ONIVA10G01920 ONIVA07G00600 ONIVA10G21400 ONIVA11G20620 ONIVA10G00270 ONIVA07G11150 ONIVA04G27090 ONIVA01G12860 ONIVA05G08200 ONIVA03G12100 ONIVA03G27900
ONIVA01G19160 ONIVA05G08690 ONIVA05G04020 ONIVA08G18550 ONIVA11G22810 ONIVA01G04740 ONIVA08G07200 ONIVA05G15680 ONIVA04G26180 EPlONIG00000000663 ONIVA08G14410 ONIVA01G17260 ONIVA01G09290 ONIVA08G22020 ONIVA02G13440 ONIVA05G14160 ONIVA07G03800 ONIVA03G37340 ONIVA02G35420 ONIVA01G43690 ONIVA01G26270 EPlONIG00000001051 ONIVA01G25330 ONIVA03G36000 ONIVA01G49070
ONIVA01G48280 ONIVA10G00180 ONIVA06G10810 ONIVA01G16890 ONIVA07G24920 ONIVA08G08340 ONIVA11G12890 ONIVA07G17680 ONIVA09G20310 ONIVA04G02030 ONIVA01G08090 ONIVA06G26210 ONIVA06G29230 ONIVA02G03590 ONIVA05G12630 ONIVA07G22540 ONIVA05G19000 ONIVA02G38800 ONIVA07G08580 ONIVA08G15830 ONIVA04G07830 ONIVA07G27100 ONIVA05G16790 ONIVA10G00410 ONIVA11G03610
ONIVA06G12030 ONIVA03G31230 ONIVA06G25500 ONIVA03G39590 ONIVA04G21580 ONIVA09G07050 ONIVA06G20470 ONIVA10G00470 EPlONIG00000001525 ONIVA07G19250 ONIVA06G22790 EPlONIG00000001774 ONIVA06G22020 ONIVA10G15790 ONIVA07G02550 ONIVA05G16370 ONIVA03G05070 ONIVA09G16170 ONIVA06G05400 ONIVA04G20190 ONIVA08G25550 ONIVA08G05560 ONIVA06G27090 ONIVA04G02500 ONIVA03G09200
ONIVA01G10680 ONIVA11G05980 ONIVA06G04080 EPlONIG00000001036 ONIVA03G43380 ONIVA05G00300 EPlONIG00000001854 ONIVA04G19720 ONIVA06G11810 ONIVA03G20630 ONIVA04G06100 ONIVA11G11610 ONIVA02G03220 ONIVA05G21760 ONIVA10G19920 ONIVA09G00330 ONIVA03G21550 ONIVA08G01140 ONIVA01G37900 ONIVA01G01080 ONIVA06G27940 EPlONIG00000000308 ONIVA06G23990 ONIVA10G03560 ONIVA08G18900
ONIVA01G39840 ONIVA06G30430 ONIVA05G13950 ONIVA10G20320 ONIVA03G24630 ONIVA07G08130 ONIVA08G00310 ONIVA03G27110 ONIVA05G00030 ONIVA03G00940 ONIVA08G26460 ONIVA02G10980 ONIVA01G36030 ONIVA10G14050 ONIVA07G19990 ONIVA01G47570 ONIVA11G15980 ONIVA09G06690 EPlONIG00000000935 ONIVA03G03870 ONIVA01G47290 ONIVA01G05030 ONIVA01G29080 EPlONIG00000000201 ONIVA08G22670
ONIVA06G29550 EPlONIG00000000807 EPlONIG00000000024 ONIVA09G08980 ONIVA03G10280 ONIVA02G31950 ONIVA09G02390 ONIVA08G22790 ONIVA12G13060 ONIVA06G22420 ONIVA04G16620 ONIVA03G28750 EPlONIG00000001417 ONIVA04G07710 ONIVA03G09350 ONIVA09G11040 ONIVA01G19530 ONIVA02G35360 ONIVA05G28750 ONIVA04G00220 ONIVA07G11060 ONIVA12G15690 ONIVA01G14810 ONIVA12G12210 ONIVA11G05480
ONIVA02G38350 ONIVA08G25700 ONIVA12G06770 ONIVA01G25380 ONIVA01G46590 ONIVA10G02040 ONIVA02G19510 ONIVA06G27720 ONIVA08G14700 ONIVA05G01230 ONIVA02G04890 ONIVA05G25050 ONIVA08G21050 ONIVA01G27840 ONIVA05G30020 ONIVA07G21380 ONIVA02G08310 ONIVA05G01510 ONIVA02G36480 ONIVA03G11850 ONIVA07G16840 ONIVA07G13160 ONIVA05G07510 ONIVA01G48260 ONIVA09G14380
ONIVA02G26370 ONIVA12G00040 ONIVA08G11010 ONIVA07G02610 ONIVA03G26820 ONIVA07G17950 ONIVA06G28820 ONIVA05G15180 ONIVA11G04390 ONIVA01G01390 EPlONIG00000000424 ONIVA02G39880 ONIVA08G02070 ONIVA11G10600 ONIVA09G11880 ONIVA08G17190 ONIVA06G00460 ONIVA08G14210 ONIVA06G29790 ONIVA01G27950 ONIVA01G43010 ONIVA05G10320 ONIVA11G07790 ONIVA11G22480 ONIVA08G02140
ONIVA11G10170 ONIVA03G11380 ONIVA02G06240 ONIVA02G10590 ONIVA10G09110 ONIVA11G08410 ONIVA04G01080 ONIVA09G09250 ONIVA09G03130 ONIVA07G17210 ONIVA08G14960 ONIVA02G02110 ONIVA08G19350 ONIVA06G06340 ONIVA07G03970 ONIVA06G19280 ONIVA02G31520 ONIVA08G19260 ONIVA03G42760 ONIVA03G19900 ONIVA05G11310 ONIVA05G26570 ONIVA11G00340 ONIVA01G50760 ONIVA10G05860
ONIVA06G16110 ONIVA05G14080 ONIVA07G05030 ONIVA04G27010 EPlONIG00000001404 ONIVA05G25370 ONIVA11G17990 ONIVA01G18880 ONIVA06G18770 ONIVA05G00750 ONIVA06G13110 ONIVA03G12750 ONIVA01G25280 ONIVA02G26150 ONIVA01G44220 ONIVA03G32660 ONIVA08G25570 ONIVA02G16080 ONIVA08G09740 ONIVA08G18490 ONIVA02G40590 ONIVA03G19110 ONIVA12G18480 ONIVA03G06170 ONIVA02G00370
ONIVA09G15810 ONIVA01G12800 ONIVA02G32960 ONIVA01G23370 ONIVA05G11300 ONIVA08G13860 ONIVA11G00710 ONIVA03G11990 ONIVA02G33880 ONIVA06G12580 ONIVA01G49990 ONIVA06G13570 ONIVA01G37760 ONIVA09G08030 ONIVA10G19500 ONIVA03G31280 ONIVA11G02370 ONIVA03G21630 ONIVA07G14200 ONIVA03G30460 ONIVA08G21310 ONIVA05G21870 ONIVA08G01280 ONIVA10G11650 ONIVA06G08580
ONIVA02G07170 ONIVA01G24990 ONIVA07G08080 ONIVA04G10470 EPlONIG00000001214 ONIVA01G29730 ONIVA05G15870 ONIVA01G39100 ONIVA10G19300 ONIVA09G07880 ONIVA07G24650 ONIVA08G26740 ONIVA02G16850 ONIVA08G03530 ONIVA05G21160 ONIVA03G35790 ONIVA03G41130 ONIVA02G35030 ONIVA01G03990 ONIVA06G17110 ONIVA02G21120 ONIVA03G00240 ONIVA08G22540 ONIVA04G08180 EPlONIG00000000847
ONIVA04G18090 ONIVA03G19660 ONIVA06G14580 ONIVA07G19970 ONIVA03G14420 ONIVA01G47630 ONIVA03G37290 ONIVA03G35320 ONIVA11G06360 EPlONIG00000001421 ONIVA03G40880 ONIVA03G39920 ONIVA04G24030 ONIVA04G29480 EPlONIG00000001366 ONIVA05G05420 ONIVA04G07100 ONIVA03G19280 ONIVA09G03270 ONIVA09G05630 ONIVA09G05850 ONIVA07G11930 ONIVA12G03880 ONIVA04G02050 ONIVA10G21210
